Organism: Spirodela polyrhiza
Source: MapMan bin assignment (MapMan store resource 545)

Genes assigned to this bin (1):
- spipo13g0033900

MapMan bin: Cell wall organisation > hemicellulose > arabinogalactan > biosynthesis > beta-1,3-arabinofuranosyltransferase (RAY)
Identifier: 21.2.5.1.4
Parent bin: Cell wall organisation > hemicellulose > arabinogalactan > biosynthesis
